L-kynurenine degradation in Streptacidiphilus jiangxiensis

Class: Amino-acid degradation. Proteins placed by automatic annotation (unreviewed entries).

Sub-pathway: L-alanine and anthranilate from L-kynurenine
Step 1 of 1: kynureninase (EC 3.7.1.3). Genes: kynU (SAMN05414137_10118, A0A1H7F010)
  L-kynurenine + H2O = anthranilate + L-alanine + H(+) [RHEA:16813]
  3-hydroxy-L-kynurenine + H2O = 3-hydroxyanthranilate + L-alanine + H(+) [RHEA:25143]
